Organism: Mus musculus (translated from human by orthology)
Evidence: text mining, prediction, high-throughput screens or automatic expansion of pathway diagrams; not curated as such by hand

Text-mined or predicted regulation:
1. Foxn1 (Forkhead box protein N1) induces transcription of [this gene product] [ExTRI; PMID 22610074]
2. Transcription factors without a cited paper, each regulates transcription of [this gene product]: Cebpa, E2f1, Egr1, Gata3, Znf263 [PAZAR, DoRothEA confidence D]; Fosl2, Foxa2, Jund [ENCODE-distal]; Foxa1 [ENCODE-distal, PAZAR, DoRothEA confidence D]

Target: Deup1
Identifier: Q7M6Y5
Protein name: Deuterosome assembly protein 1